L-histidine degradation into L-glutamate in Neobacillus bataviensis

Class: Amino-acid degradation. Proteins placed by automatic annotation (unreviewed entries).

Sub-pathway: N-formimidoyl-L-glutamate from L-histidine
Step 1 of 3: histidine ammonia-lyase (EC 4.3.1.3). Genes: hutH (FB550_11345, A0A561CTG7), hutH (FB550_113109, A0A561CTS7)
  L-histidine = trans-urocanate + NH4(+) [RHEA:21232]
Step 2 of 3: urocanate hydratase (EC 4.2.1.49). Genes: hutU (FB550_113111, A0A561CUR3), hutU (FB550_101293, A0A561DY29)
  4-imidazolone-5-propanoate = trans-urocanate + H2O [RHEA:13101]
Step 3 of 3: imidazolonepropionase (EC 3.5.2.7). Genes: hutI (FB550_113112, A0A561CTM2), hutI (FB550_101292, A0A561DY23)
  4-imidazolone-5-propanoate + H2O = N-formimidoyl-L-glutamate [RHEA:23660]
